A KEGG organism pathway
Organism: Furfurilactobacillus rossiae (Prokaryotes > Bacteria > Bacilli > Furfurilactobacillus)
Projected from a reference pathway through KEGG orthologs, so not all of it need apply to this organism.
Only part of this genome's gene assignments is listed here.

[Reactions]
- 2-Methoxy-6-all-trans-polyprenyl-1,4-benzoquinol => 5-Methoxy-2-methyl-3-(all-trans-polyprenyl)benzene-1,4-diol. S-Adenosyl-L-methionine + 2-Methoxy-6-all-trans-polyprenyl-1,4-benzoquinol <=> S-Adenosyl-L-homocysteine + 5-Methoxy-2-methyl-3-(all-trans-polyprenyl)benzene-1,4-diol (R09737, EC 2.1.1.201). Catalysed by demethylmenaquinone methyltransferase / 2-methoxy-6-polyprenyl-1,4-benzoquinol methylase: LROSL1_0398.
- 1,4-Dihydroxy-2-naphthoate + all-trans-Polyprenyl diphosphate => Demethylmenaquinol. all-trans-Polyprenyl diphosphate + 1,4-Dihydroxy-2-naphthoate <=> Demethylmenaquinol + Diphosphate + CO2 (R10757, EC 2.5.1.74). Catalysed by 1,4-dihydroxy-2-naphthoate polyprenyltransferase: LROSL1_0850, LROSL1_1931.
- Demethylmenaquinol => Menaquinol. Demethylmenaquinol + S-Adenosyl-L-methionine <=> Menaquinol + S-Adenosyl-L-homocysteine (R09736, EC 2.1.1.163). Catalysed by demethylmenaquinone methyltransferase / 2-methoxy-6-polyprenyl-1,4-benzoquinol methylase: LROSL1_0398.
- Phylloquinone => Phylloquinol. Phylloquinone + NADH + H+ <=> Phylloquinol + NAD+ (R03816, EC 1.6.5.2). Catalysed by NAD(P)H dehydrogenase (quinone): LROSL1_0538.
- Menaquinone => Menaquinol. Menaquinone + H+ + NADH <=> Menaquinol + NAD+ (R02964, EC 1.6.5.2). Catalysed by NAD(P)H dehydrogenase (quinone): LROSL1_0538.
- 2-Polyprenyl-6-methoxy-1,4-benzoquinone + S-Adenosyl-L-methionine <=> 2-Polyprenyl-3-methyl-6-methoxy-1,4-benzoquinone + S-Adenosyl-L-homocysteine (R08774). Catalysed by demethylmenaquinone methyltransferase / 2-methoxy-6-polyprenyl-1,4-benzoquinol methylase: LROSL1_0398.

Name of this pathway: Ubiquinone and other terpenoid-quinone biosynthesis - Furfurilactobacillus rossiae
KEGG pathway lros00130
Class: Metabolism > Metabolism of cofactors and vitamins
